One subsystem of EMBL GEMs Altererythrobacter marensis KCTC 22370, a genome-scale metabolic model of Altererythrobacter marensis KCTC 22370: 35 reactions and 12 genes.
The model file names no subsystems; reactions are grouped by the subsystem or pathway that their identifiers have in BiGG, VMH, KEGG or MetaCyc, so a group may be only a fragment of its pathway.

1. Acetaldehyde reversible transport
   Acetaldehyde [extracellular space] <=> Acetaldehyde [cytosol]
   Genes: none (spontaneous)

2. L alanine reversible transport via proton symport
   L-Alanine [extracellular space] + H+ [extracellular space] <=> L-Alanine [cytosol] + H+ [cytosol]
   Genes: WP_047806896.1

3. Alanine-Sodium symporter
   L-Alanine [extracellular space] + Sodium [extracellular space] => L-Alanine [cytosol] + Sodium [cytosol]
   Genes: WP_047806896.1

4. D arabinose reversible transport
   D Arabinose [extracellular space] <=> D Arabinose [cytosol]

5. Aspartate transport via proton symport (2 H)
   L-Aspartate [extracellular space] + 2 H+ [extracellular space] => L-Aspartate [cytosol] + 2 H+ [cytosol]
   Genes: WP_047807427.1

6. Benzoate transport (diffusion)
   Benzoate [extracellular space] <=> Benzoate [cytosol]
   Genes: none (spontaneous)

7. Choline transport via proton symport
   Choline [extracellular space] + H+ [extracellular space] <=> Choline [cytosol] + H+ [cytosol]
   Genes: WP_047807583.1

8. CO2 transporter via diffusion
   CO2 [extracellular space] <=> CO2 [cytosol]
   Genes: none (spontaneous)

9. Deoxyadenosine transport in via proton symport
   Deoxyadenosine [extracellular space] + H+ [extracellular space] => Deoxyadenosine [cytosol] + H+ [cytosol]
   Genes: WP_047805432.1

10. Deoxycytidine transport in via proton symport
   Deoxycytidine [extracellular space] + H+ [extracellular space] => Deoxycytidine [cytosol] + H+ [cytosol]
   Genes: WP_047805432.1

11. Deoxyuridine transport in via proton symport
   Deoxyuridine [extracellular space] + H+ [extracellular space] => Deoxyuridine [cytosol] + H+ [cytosol]
   Genes: WP_047805432.1

12. Ethanolamine transport via diffusion  extracellular
   Ethanolamine [extracellular space] <=> Ethanolamine [cytosol]

13. Fumarate transport via proton symport (2 H)
   Fumarate [extracellular space] + 2 H+ [extracellular space] => Fumarate [cytosol] + 2 H+ [cytosol]
   Genes: WP_047807427.1

14. D-glucose transport in via proton symport
   D-Glucose [extracellular space] + H+ [extracellular space] => D-Glucose [cytosol] + H+ [cytosol]
   Genes: WP_047805504.1

15. Glyceraldehyde facilitated diffusion
   D-Glyceraldehyde [extracellular space] <=> D-Glyceraldehyde [cytosol]

16. Glycolate transport via proton symport, reversible
   Glycolate [extracellular space] + H+ [extracellular space] <=> Glycolate [cytosol] + H+ [cytosol]

17. Glycine reversible transport via proton symport
   Glycine [extracellular space] + H+ [extracellular space] <=> Glycine [cytosol] + H+ [cytosol]
   Genes: WP_047806896.1

18. H2O transport via diffusion
   H2O [extracellular space] <=> H2O [cytosol]
   Genes: WP_047806041.1 (can also be spontaneous)

19. H2St
   Hydrogen sulfide [extracellular space] <=> Hydrogen sulfide [cytosol]
   Genes: none (spontaneous)

20. Hypoxanthine transport
   Hypoxanthine [extracellular space] <=> Hypoxanthine [cytosol]

21. L-idonate transport via proton symport, reversible, EC 3.6.3
   H+ [extracellular space] + L-Idonate [extracellular space] <=> H+ [cytosol] + L-Idonate [cytosol]

22. Potassium reversible transport  via proton symport
   H+ [extracellular space] + Potassium [extracellular space] => H+ [cytosol] + Potassium [cytosol]
   Genes: WP_082132946.1

23. Lactose transport via proton symport
   H+ [extracellular space] + Lactose [extracellular space] <=> H+ [cytosol] + Lactose [cytosol]

24. Malate transport via proton symport (2 H)
   2 H+ [extracellular space] + L-Malate [extracellular space] => 2 H+ [cytosol] + L-Malate [cytosol]
   Genes: WP_047807427.1

25. Alpha ketoglutaratemalate transporter
   2-Oxoglutarate [cytosol] + L-Malate [extracellular space] <=> L-Malate [cytosol] + 2-Oxoglutarate [extracellular space]
   Genes: WP_082132853.1

26. 2 oxoglutarate reversible transport via symport
   2-Oxoglutarate [extracellular space] + H+ [extracellular space] <=> 2-Oxoglutarate [cytosol] + H+ [cytosol]
   Genes: WP_047806078.1

27. Sodium proton antiporter  HNA is 11
   Sodium [cytosol] + H+ [extracellular space] => H+ [cytosol] + Sodium [extracellular space]
   Genes: WP_053043855.1

28. Ammonia reversible transport
   Ammonium [extracellular space] <=> Ammonium [cytosol]
   Genes: WP_047806402.1 (can also be spontaneous)

29. O2 transport  diffusion
   O2 [extracellular space] <=> O2 [cytosol]
   Genes: none (spontaneous)

30. L proline reversible transport via proton symport
   H+ [extracellular space] + L-Proline [extracellular space] <=> H+ [cytosol] + L-Proline [cytosol]
   Genes: WP_047806078.1 or WP_047806783.1

31. Na+/Proline-L symporter
   Sodium [extracellular space] + L-Proline [extracellular space] => Sodium [cytosol] + L-Proline [cytosol]
   Genes: WP_047806783.1

32. Spermidine transport out via proton antiport
   Spermidine [cytosol] + H+ [extracellular space] => H+ [cytosol] + Spermidine [extracellular space]

33. Uridine transport in via proton symport
   H+ [extracellular space] + Uridine [extracellular space] => H+ [cytosol] + Uridine [cytosol]
   Genes: WP_047805432.1

34. Citrate transport via succinate antiport
   Succinate [cytosol] + Citrate [extracellular space] => Citrate [cytosol] + Succinate [extracellular space]

35. Succinate transport via proton symport (2 H)
   2 H+ [extracellular space] + Succinate [extracellular space] => 2 H+ [cytosol] + Succinate [cytosol]
   Genes: WP_047807427.1

Subsystem: Transport, extracellular